Pathway: RNA polymerase - Prionailurus bengalensis (leopard cat)
KEGG pathway pbg03020
Organism: Prionailurus bengalensis (leopard cat) (Eukaryotes > Animals > Mammals > Carnivora)
Projected from a reference pathway through KEGG orthologs, so not all of it need apply to this organism.
Class: Genetic Information Processing > Transcription

Genes
- POLR1A (122497128): DNA-directed RNA polymerase I subunit RPA1 [K02999; EC 2.7.7.6]
- POLR1H (122489060): DNA-directed RNA polymerase I subunit RPA12 [K03000]
- POLR1B (122497175): DNA-directed RNA polymerase I subunit RPA2 [K03002; EC 2.7.7.6]
- POLR1F (122487974): DNA-directed RNA polymerase I subunit RPA43 [K03004]
- POLR1E (122474636): DNA-directed RNA polymerase I subunit RPA49 [K03005]
- POLR2A (122484874): DNA-directed RNA polymerase II subunit RPB1 [K03006; EC 2.7.7.6]
- POLR2L (122484156): DNA-directed RNA polymerases I, II, and III subunit RPABC5 [K03007]
- POLR2J (122471338): DNA-directed RNA polymerase II subunit RPB11 [K03008]
- POLR2K (122495662): DNA-directed RNA polymerases I, II, and III subunit RPABC4 [K03009]
- POLR2B (122497266): DNA-directed RNA polymerase II subunit RPB2 [K03010; EC 2.7.7.6]
- POLR2C (122494254): DNA-directed RNA polymerase II subunit RPB3 [K03011]
- POLR2D (122481217): DNA-directed RNA polymerase II subunit RPB4 [K03012]
- POLR2E (122488585): DNA-directed RNA polymerases I, II, and III subunit RPABC1 [K03013]
- POLR2F (122472743): DNA-directed RNA polymerases I, II, and III subunit RPABC2 [K03014]
- POLR2H (122491662): DNA-directed RNA polymerases I, II, and III subunit RPABC3 [K03016]
- POLR2I (122495051): DNA-directed RNA polymerase II subunit RPB9 [K03017]
- POLR3A (122492898): DNA-directed RNA polymerase III subunit RPC1 isoform X1 [K03018; EC 2.7.7.6]
- POLR3K (122471952): DNA-directed RNA polymerase III subunit RPC11 [K03019]
- 122480947: DNA-directed RNA polymerases I and III subunit RPAC2 [K03020]
- POLR3B (122472653): DNA-directed RNA polymerase III subunit RPC2 [K03021; EC 2.7.7.6]
- POLR3H (122472815): DNA-directed RNA polymerase III subunit RPC8 [K03022]
- POLR3C (122481059): DNA-directed RNA polymerase III subunit RPC3 [K03023]
- POLR3GL (122481069): DNA-directed RNA polymerase III subunit RPC7 [K03024]
- POLR3G (122491127): DNA-directed RNA polymerase III subunit RPC7 [K03024]
- POLR3F (122496610): DNA-directed RNA polymerase III subunit RPC6 [K03025]
- POLR3D (122472458): DNA-directed RNA polymerase III subunit RPC4 [K03026]
- POLR1C (122489556): DNA-directed RNA polymerases I and III subunit RPAC1 [K03027]
- POLR3E (122471568): DNA-directed RNA polymerase III subunit RPC5 [K14721]
- POLR2M (122468591): DNA-directed RNA polymerase II subunit GRINL1A [K21987]
- CRCP (122471382): DNA-directed RNA polymerase III subunit RPC9 [K25304]
- POLR1G (122494967): DNA-directed RNA polymerase I subunit RPA34 [K25436]
